Organism: Sulfidibacter corallicola M133, genome GCF_017498545.1 (Acidobacteriota); 4 of 4 orthologous groups of one pathway present.

- SerA, Phosphoglycerate dehydrogenase (COG0111; EC 1.1.1.95): J3U87_RS20745 (WP_237377688.1, 426 aa)
- SerC, Phosphoserine aminotransferase (COG1932; EC 2.6.1.52): J3U87_RS00895 (WP_237381139.1, 364 aa)
- SerB, Phosphoserine phosphatase (COG0560; EC 3.1.3.3): J3U87_RS20740 (WP_237377687.1, 223 aa)
- GlyA, Glycine/serine hydroxymethyltransferase (COG0112; EC 2.1.2.1): J3U87_RS33560 (WP_237380367.1, 510 aa)

Pathway or system: Serine biosynthesis.
